One subsystem of AGORA2 Tannerella sp 6 1 58FAA CT1, a genome-scale metabolic model of Tannerella sp 6 1 58FAA CT1, version 2.01: 6 reactions and 12 genes.

1. glutamate racemase, EC 5.1.1.3
   D-Glutamate ⇌ L-glutamate  (cytosol)
   Genes: HMPREF1033_RS08140
   MetaNetX MNXR31606

2. Glutamine Synthetase, EC 6.3.1.2
   ATP + L-glutamate + Ammonium → ADP + L-glutamine + H+ + phosphate  (cytosol)
   Genes: HMPREF1033_RS04830 or HMPREF1033_RS05830
   Rhea 16172; KEGG R00253; MetaNetX MNXR100024

3. glutaminase, EC 1.4.1.13, 1.4.7.1, 3.5.1.2, 3.5.1.38, 4.3.3.6, 6.3.4.2, 6.3.5.2, 6.3.5.4, 6.3.5.5
   L-glutamine + H2O → L-glutamate + Ammonium  (cytosol)
   Genes: HMPREF1033_RS13090 or HMPREF1033_RS02860
   Rhea 15892; KEGG R00256; MetaNetX MNXR100030

4. Glutamate Decarboxylase, EC 4.1.1.15
   L-glutamate + H+ → 4-Aminobutanoate + CO2  (cytosol)
   Genes: HMPREF1033_RS13085
   Rhea 17788; KEGG R00261; MetaNetX MNXR95942

5. glutamate dehydrogenase (NADP), EC 1.4.1.4
   L-glutamate + H2O + NADP+ ⇌ 2-Oxoglutarate + H+ + NADPH + Ammonium  (cytosol)
   Genes: HMPREF1033_RS07220 or HMPREF1033_RS11470
   MetaNetX MNXR82980

6. L-Glutamate:NADP+ oxidoreductase (transaminating), EC 1.4.1.13
   2 L-glutamate + NADP+ ⇌ 2-Oxoglutarate + L-glutamine + H+ + NADPH  (cytosol)
   Genes: (HMPREF1033_RS09030 or HMPREF1033_RS14680) and (HMPREF1033_RS14675 or HMPREF1033_RS07265)
   MetaNetX MNXR31609

Genes: HMPREF1033_RS04830, HMPREF1033_RS05830, HMPREF1033_RS13085, HMPREF1033_RS07220, HMPREF1033_RS11470, HMPREF1033_RS13090, HMPREF1033_RS02860, HMPREF1033_RS09030, HMPREF1033_RS14680, HMPREF1033_RS14675, HMPREF1033_RS07265, HMPREF1033_RS08140

Subsystem: Glutamate metabolism